Organism: Arabidopsis thaliana
Source: MapMan bin assignment (Mercator4 X4, Ensembl Plants 39)

Genes assigned to this bin (2):
- AT3G55410 (2-oxoglutarate dehydrogenase, E1 component)
- AT5G65750 (2-oxoglutarate dehydrogenase, E1 component)

MapMan bin: Cellular respiration > tricarboxylic acid cycle > 2-oxoglutarate dehydrogenase complex > E1 component
Identifier: 2.3.4.1
Parent bin: Cellular respiration > tricarboxylic acid cycle > 2-oxoglutarate dehydrogenase complex
